L-leucine biosynthesis in Exilibacterium tricleocarpae

Class: Amino-acid biosynthesis. Proteins placed by automatic annotation (unreviewed entries).

Sub-pathway: L-leucine from 3-methyl-2-oxobutanoate
Step 1 of 4: 2-isopropylmalate synthase (EC 2.3.3.13). Genes: leuA (FKG94_10175, A0A545TSA7)
  3-methyl-2-oxobutanoate + acetyl-CoA + H2O = (2S)-2-isopropylmalate + CoA + H(+) [RHEA:21524]
Step 2 of 4: 3-isopropylmalate dehydratase (EC 4.2.1.33). Genes: leuD (FKG94_25290, A0A545SRV1), leuC (FKG94_25285, A0A545SRZ5), leuC (FKG94_09110, A0A545TVJ8), leuD (FKG94_09105, A0A545TVK1)
  (2R,3S)-3-isopropylmalate = (2S)-2-isopropylmalate [RHEA:32287]
Step 3 of 4: 3-isopropylmalate dehydrogenase (EC 1.1.1.85). Genes: leuB (FKG94_25295, A0A545SRT5)
  (2R,3S)-3-isopropylmalate + NAD(+) = 4-methyl-2-oxopentanoate + CO2 + NADH [RHEA:32271]
Step 4 of 4: branched-chain-amino-acid transaminase (EC 2.6.1.42). Genes: ilvE (FKG94_14970, A0A545TK94)
  L-leucine + 2-oxoglutarate = 4-methyl-2-oxopentanoate + L-glutamate [RHEA:18321]
  L-valine + 2-oxoglutarate = 3-methyl-2-oxobutanoate + L-glutamate [RHEA:24813]
  L-isoleucine + 2-oxoglutarate = (S)-3-methyl-2-oxopentanoate + L-glutamate [RHEA:24801]
Step 4 of 4: branched-chain-amino-acid transaminase (EC 2.6.1.42). Genes: FKG94_03640 (A0A545U589)
  L-valine + 2-oxoglutarate = 3-methyl-2-oxobutanoate + L-glutamate [RHEA:24813]
  L-leucine + 2-oxoglutarate = 4-methyl-2-oxopentanoate + L-glutamate [RHEA:18321]
  L-isoleucine + 2-oxoglutarate = (S)-3-methyl-2-oxopentanoate + L-glutamate [RHEA:24801]
